Phospholipid metabolism in Lentzea fradiae

Class: Lipid metabolism. Proteins placed by automatic annotation (unreviewed entries).

Other members. Genes: SAMN05216553_107116 (A0A1G7TAD2), SAMN05216553_108106 (A0A1G7UB26)
